A KEGG organism pathway
Organism: Priestia filamentosa (Prokaryotes > Bacteria > Bacilli > Priestia)
Genes are placed on KEGG's reference pathway by orthology. The organism may not use every step.

## Reaction sequence 1 (genes listed for only part of it)
1) GTP => Formamidopyrimidine nucleoside triphosphate. GTP + H2O <=> Formamidopyrimidine nucleoside triphosphate (R00428, EC 3.5.4.16). Catalysed by GTP cyclohydrolase IA: BEH_18890.
2) Formamidopyrimidine nucleoside triphosphate => 2,5-Diaminopyrimidine nucleoside triphosphate. Formamidopyrimidine nucleoside triphosphate + H2O <=> 2,5-Diaminopyrimidine nucleoside triphosphate + Formate (R05046, EC 3.5.4.16). Catalysed by GTP cyclohydrolase IA: BEH_18890.
3) 2,5-Diaminopyrimidine nucleoside triphosphate <=> 2,5-Diamino-6-(5'-triphosphoryl-3',4'-trihydroxy-2'-oxopentyl)-amino-4-oxopyrimidine (R05048, EC 3.5.4.16). Catalysed by GTP cyclohydrolase IA: BEH_18890.
4) 2,5-Diamino-6-(5'-triphosphoryl-3',4'-trihydroxy-2'-oxopentyl)-amino-4-oxopyrimidine => 7,8-Dihydroneopterin 3'-triphosphate. 7,8-Dihydroneopterin 3'-triphosphate + H2O <=> 2,5-Diamino-6-(5'-triphosphoryl-3',4'-trihydroxy-2'-oxopentyl)-amino-4-oxopyrimidine (R04639, EC 3.5.4.16). Catalysed by GTP cyclohydrolase IA: BEH_18890.
5) 7,8-Dihydroneopterin 3'-triphosphate => Dihydroneopterin phosphate. Reaction R04638. No gene is listed for this step.
6) Dihydroneopterin phosphate => 7,8-Dihydroneopterin. Reaction R04621. No gene is listed for this step.
  Alternative to steps 5-6: 7,8-Dihydroneopterin 3'-triphosphate => 7,8-Dihydroneopterin. 7,8-Dihydroneopterin 3'-triphosphate + 3 H2O <=> 7,8-Dihydroneopterin + 3 Orthophosphate (R04620, EC 3.1.3.1). Catalysed by alkaline phosphatase: BEH_03250, BEH_15350; alkaline phosphatase D: BEH_14900.
7) 7,8-Dihydroneopterin => 6-(Hydroxymethyl)-7,8-dihydropterin. 7,8-Dihydroneopterin <=> Glycolaldehyde + 6-(Hydroxymethyl)-7,8-dihydropterin (R03504, EC 4.1.2.25). Catalysed by 7,8-dihydroneopterin aldolase/epimerase/oxygenase: BEH_00505.
8) 6-(Hydroxymethyl)-7,8-dihydropterin => 6-Hydroxymethyl-7,8-dihydropterin diphosphate. ATP + 6-(Hydroxymethyl)-7,8-dihydropterin <=> AMP + 6-Hydroxymethyl-7,8-dihydropterin diphosphate (R03503, EC 2.7.6.3). Catalysed by 2-amino-4-hydroxy-6-hydroxymethyldihydropteridine diphosphokinase: BEH_00510.
9) From the product of step 7: 6-(Hydroxymethyl)-7,8-dihydropterin => Dihydropteroate. 6-(Hydroxymethyl)-7,8-dihydropterin + 4-Aminobenzoate <=> Dihydropteroate + H2O (R03066, EC 2.5.1.15). Catalysed by dihydropteroate synthase: BEH_00500.
10) From the product of step 8: 6-Hydroxymethyl-7,8-dihydropterin diphosphate => Dihydropteroate. 6-Hydroxymethyl-7,8-dihydropterin diphosphate + 4-Aminobenzoate <=> Diphosphate + Dihydropteroate (R03067, EC 2.5.1.15). Catalysed by dihydropteroate synthase: BEH_00500.
11) Dihydropteroate => Dihydrofolate. ATP + Dihydropteroate + L-Glutamate <=> ADP + Orthophosphate + Dihydrofolate (R02237, EC 6.3.2.12, 6.3.2.17). Catalysed by dihydrofolate synthase / folylpolyglutamate synthase: BEH_20655.
12) Dihydrofolate <=> Tetrahydrofolate. Tetrahydrofolate + NAD+ <=> Dihydrofolate + NADH + H+ (R00936, EC 1.5.1.3). Catalysed by dihydrofolate reductase: BEH_06125. Alternatively: Tetrahydrofolate + NADP+ <=> Dihydrofolate + NADPH + H+ (R00939, EC 1.5.1.3). Catalysed by dihydrofolate reductase: BEH_06125.

## Reaction sequence 2
1) GTP => Formamidopyrimidine nucleoside triphosphate. Reaction R00428 (BEH_18890), as in step 1 of reaction sequence 1.
2) Formamidopyrimidine nucleoside triphosphate => 2,5-Diaminopyrimidine nucleoside triphosphate. Reaction R05046 (BEH_18890), as in step 2 of reaction sequence 1.
3) 2,5-Diaminopyrimidine nucleoside triphosphate => 2,5-Diamino-6-(5'-triphosphoryl-3',4'-trihydroxy-2'-oxopentyl)-amino-4-oxopyrimidine. Reaction R05048 (BEH_18890), as in step 3 of reaction sequence 1.
4) 2,5-Diamino-6-(5'-triphosphoryl-3',4'-trihydroxy-2'-oxopentyl)-amino-4-oxopyrimidine => 7,8-Dihydroneopterin 3'-triphosphate. Reaction R04639 (BEH_18890), as in step 4 of reaction sequence 1.
5) 7,8-Dihydroneopterin 3'-triphosphate => 6-Carboxy-5,6,7,8-tetrahydropterin. 7,8-Dihydroneopterin 3'-triphosphate + H2O <=> 6-Carboxy-5,6,7,8-tetrahydropterin + Acetaldehyde + Triphosphate (R09959, EC 4.1.2.50). Catalysed by 6-pyruvoyltetrahydropterin/6-carboxytetrahydropterin synthase: BEH_04895.
6) 6-Carboxy-5,6,7,8-tetrahydropterin => 7-Carboxy-7-carbaguanine. 6-Carboxy-5,6,7,8-tetrahydropterin <=> 7-Carboxy-7-carbaguanine + Ammonia (R10002, EC 4.3.99.3). Catalysed by 7-carboxy-7-deazaguanine synthase: BEH_04900.
7) 7-Carboxy-7-carbaguanine => 7-Cyano-7-carbaguanine. 2 ATP + Ammonia + 7-Carboxy-7-carbaguanine <=> 2 AMP + 2 Diphosphate + 7-Cyano-7-carbaguanine (R09978, EC 6.3.4.20). Catalysed by 7-cyano-7-deazaguanine synthase: BEH_04890.
8) 7-Cyano-7-carbaguanine => 7-Aminomethyl-7-carbaguanine. 7-Aminomethyl-7-carbaguanine + 2 NADP+ <=> 7-Cyano-7-carbaguanine + 2 NADPH + 2 H+ (R07605, EC 1.7.1.13). Catalysed by 7-cyano-7-deazaguanine reductase: BEH_04905.

## Reaction sequence 3
1) GTP => (8S)-3',8-Cyclo-7,8-dihydroguanosine 5'-triphosphate. GTP + S-Adenosyl-L-methionine + Reduced acceptor <=> (8S)-3',8-Cyclo-7,8-dihydroguanosine 5'-triphosphate + 5'-Deoxyadenosine + L-Methionine + Acceptor (R09394, EC 4.1.99.22). Catalysed by GTP 3',8-cyclase: BEH_19710.
2) (8S)-3',8-Cyclo-7,8-dihydroguanosine 5'-triphosphate => Precursor Z. (8S)-3',8-Cyclo-7,8-dihydroguanosine 5'-triphosphate + H2O <=> Precursor Z + Diphosphate (R11372, EC 4.6.1.17). Catalysed by cyclic pyranopterin monophosphate synthase: BEH_01595.
3) Precursor Z => Molybdopterin. Precursor Z + 2 Thiocarboxy-[sulfur-carrier protein] <=> Molybdopterin + 2 Sulfur-carrier protein (R09395, EC 2.8.1.12). Catalysed by molybdopterin synthase catalytic subunit: BEH_05560.
4) Molybdopterin => Adenylated molybdopterin. ATP + Molybdopterin <=> Diphosphate + Adenylated molybdopterin (R09726, EC 2.7.7.75). Catalysed by molybdopterin adenylyltransferase: BEH_21240.
5) Adenylated molybdopterin => Molybdoenzyme molybdenum cofactor. Adenylated molybdopterin + Molybdate <=> Molybdoenzyme molybdenum cofactor + AMP + H2O (R09735, EC 2.10.1.1). Catalysed by molybdopterin molybdotransferase: BEH_03705.

## Further reactions
  GTP => 2,5-Diamino-6-(5-phospho-D-ribosylamino)pyrimidin-4(3H)-one. GTP + 4 H2O <=> Formate + 2,5-Diamino-6-(5-phospho-D-ribosylamino)pyrimidin-4(3H)-one + 2 Orthophosphate (R00425, EC 3.5.4.25). Catalysed by 3,4-dihydroxy 2-butanone 4-phosphate synthase / GTP cyclohydrolase II: BEH_05005.
  7,8-Dihydroneopterin 3'-triphosphate => 6-Pyruvoyltetrahydropterin. 7,8-Dihydroneopterin 3'-triphosphate <=> 6-Pyruvoyltetrahydropterin + Triphosphate (R04286, EC 4.2.3.12). Catalysed by 6-pyruvoyltetrahydropterin/6-carboxytetrahydropterin synthase: BEH_04895.
  7,8-Dihydroneopterin => 7,8-Dihydroxanthopterin. 7,8-Dihydroneopterin + Oxygen <=> 7,8-Dihydroxanthopterin + Formate + Glycolaldehyde (R11037, EC 1.13.11.81). Catalysed by 7,8-dihydroneopterin aldolase/epimerase/oxygenase: BEH_00505.
  7,8-Dihydroneopterin <=> 7,8-Dihydromonapterin (R11073, EC 5.1.99.8). Catalysed by 7,8-dihydroneopterin aldolase/epimerase/oxygenase: BEH_00505.
  4-(beta-D-Ribofuranosyl)aniline 5'-phosphate + 6-Hydroxymethyl-7,8-dihydropterin diphosphate => N-[(7,8-Dihydropterin-6-yl)methyl]-4-(beta-D-ribofuranosyl)aniline 5'-phosphate. 6-Hydroxymethyl-7,8-dihydropterin diphosphate + 4-(beta-D-Ribofuranosyl)aniline 5'-phosphate <=> N-[(7,8-Dihydropterin-6-yl)methyl]-4-(beta-D-ribofuranosyl)aniline 5'-phosphate + Diphosphate (R10339, EC 2.5.1.105). Catalysed by 7,8-dihydropterin-6-yl-methyl-4-(beta-D-ribofuranosyl)aminobenzene 5'-phosphate synthase: BEH_21495.
  Dihydrofolate <=> Folate. Dihydrofolate + NAD+ <=> Folate + NADH + H+ (R02235, EC 1.5.1.3). Catalysed by dihydrofolate reductase: BEH_06125.
  Folate => Tetrahydrofolate. Tetrahydrofolate + 2 NAD+ <=> Folate + 2 NADH + 2 H+ (R00937, EC 1.5.1.3). Catalysed by dihydrofolate reductase: BEH_06125.
  Tetrahydrofolate <=> THF-L-glutamate. ATP + Tetrahydrofolate + L-Glutamate <=> ADP + Orthophosphate + THF-L-glutamate (R00942, EC 6.3.2.17). Catalysed by dihydrofolate synthase / folylpolyglutamate synthase: BEH_20655.
  Folate => Tetrahydrofolate. Tetrahydrofolate + 2 NADP+ <=> Folate + 2 NADPH + 2 H+ (R00940, EC 1.5.1.3). Catalysed by dihydrofolate reductase: BEH_06125.
  Dihydrofolate <=> Folate. Dihydrofolate + NADP+ <=> Folate + NADPH + H+ (R02236, EC 1.5.1.3). Catalysed by dihydrofolate reductase: BEH_06125.
  7,8-Dihydrobiopterin => Tetrahydrobiopterin. Tetrahydrobiopterin + NADP+ <=> 7,8-Dihydrobiopterin + NADPH + H+ (R11765, EC 1.5.1.3). Catalysed by dihydrofolate reductase: BEH_06125.
  Molybdoenzyme molybdenum cofactor => Guanylyl molybdenum cofactor. Molybdoenzyme molybdenum cofactor + GTP <=> Guanylyl molybdenum cofactor + Diphosphate (R11581, EC 2.7.7.77). Catalysed by molybdenum cofactor guanylyltransferase: BEH_05550.
  Molybdoenzyme molybdenum cofactor => Cytidylyl molybdenum cofactor. Molybdoenzyme molybdenum cofactor + CTP <=> Cytidylyl molybdenum cofactor + Diphosphate (R11582, EC 2.7.7.76). Catalysed by molybdenum cofactor cytidylyltransferase: BEH_09815.
  4-Amino-4-deoxychorismate => 4-Aminobenzoate. 4-Amino-4-deoxychorismate <=> 4-Aminobenzoate + Pyruvate (R05553, EC 4.1.3.38). Catalysed by 4-amino-4-deoxychorismate lyase: BEH_00495.
  Chorismate => 4-Amino-4-deoxychorismate. Chorismate + 2 L-Glutamine + H2O <=> 4-Amino-4-deoxychorismate + 2 L-Glutamate + Ammonia (R12939, EC 2.6.1.123). Catalysed by 4-amino-4-deoxychorismate synthase (2-amino-4-deoxychorismate-forming) component II: BEH_00490; 4-amino-4-deoxychorismate synthase (2-amino-4-deoxychorismate-forming) component I: BEH_00485.
  THF-polyglutamate <=> THF-polyglutamate. ATP + THF-polyglutamate(n) + L-Glutamate <=> ADP + Orthophosphate + THF-polyglutamate(n+1) (R04241, EC 6.3.2.17). Catalysed by dihydrofolate synthase / folylpolyglutamate synthase: BEH_20655.

## Compounds on the reference map, across all species
GTP; Tetrahydrofolate; 5-Phospho-alpha-D-ribose 1-diphosphate; 4-Hydroxybenzoate; Chorismate; Glycolaldehyde; Dihydrobiopterin; Tetrahydrobiopterin; Dihydrofolate; Folate; 4-Aminobenzoate; Sepiapterin; Dihydropteroate; 5,6,7,8-Tetrahydromethanopterin; 6-(Hydroxymethyl)-7,8-dihydropterin; 2,5-Diamino-6-(5-phospho-D-ribosylamino)pyrimidin-4(3H)-one; Pyrimidodiazepine; 7,8-Dihydrobiopterin; THF-polyglutamate; 6-Pyruvoyltetrahydropterin; 6-Lactoyl-5,6,7,8-tetrahydropterin; 6-Hydroxymethyl-7,8-dihydropterin diphosphate; 7,8-Dihydroneopterin; 7,8-Dihydroneopterin 3'-triphosphate; Formamidopyrimidine nucleoside triphosphate; 2,5-Diaminopyrimidine nucleoside triphosphate; Molybdopterin; Dihydroneopterin phosphate; Neopterin; 7,8-Dihydromethanopterin; 2,5-Diamino-6-(5'-triphosphoryl-3',4'-trihydroxy-2'-oxopentyl)-amino-4-oxopyrimidine; Biopterin; THF-L-glutamate; 4-Amino-4-deoxychorismate; 4a-Hydroxytetrahydrobiopterin; 7-Cyano-7-carbaguanine; 7-Aminomethyl-7-carbaguanine; Molybdoenzyme molybdenum cofactor; Precursor Z; Tetrahydrosarcinapterin; Adenylated molybdopterin; Guanylyl molybdenum cofactor; 6-Carboxy-5,6,7,8-tetrahydropterin; 7-Carboxy-7-carbaguanine; L-threo-Tetrahydrobiopterin; 4-(beta-D-Ribofuranosyl)aniline 5'-phosphate; N-[(7,8-Dihydropterin-6-yl)methyl]-4-(beta-D-ribofuranosyl)aniline 5'-phosphate; 7,8-Dihydroneopterin 2'-phosphate; 7,8-Dihydroneopterin 2',3'-cyclic phosphate; 5,6,7,8-Tetrahydromonapterin; 7,8-Dihydromonapterin; 7,8-Dihydroxanthopterin; 7,8-Dihydromonapterin 3'-triphosphate; 4-(beta-D-Ribofuranosyl)phenol 5'-phosphate; (8S)-3',8-Cyclo-7,8-dihydroguanosine 5'-triphosphate; Cytidylyl molybdenum cofactor; Thio-molybdenum cofactor; 6-(1'-Hydroxy-2'-oxopropyl)-tetrahydropterin

Name of this pathway: Folate biosynthesis - Priestia filamentosa
KEGG pathway beo00790
Class: Metabolism > Metabolism of cofactors and vitamins

## Modules complete in this genome
  Tetrahydrofolate biosynthesis, GTP => THF (M00126)
  Molybdenum cofactor biosynthesis, GTP => molybdenum cofactor (M00880)
  PreQ1 biosynthesis, GTP => 7-Aminomethyl-7-deazaguanine (M00988)

## Related pathways
  Purine metabolism; Benzoate degradation; Phenylalanine, tyrosine and tryptophan biosynthesis; One carbon pool by folate; Methane metabolism
